EMBL GEMs Pseudomonas resinovorans NBRC 106553: Cell Envelope Biosynthesis
Organism: Pseudomonas resinovorans NBRC 106553
130 reactions and 56 genes.
The model file names no subsystems; reactions are grouped by the subsystem or pathway that their identifiers have in BiGG, VMH, KEGG or MetaCyc, so a group may be only a fragment of its pathway.

1. 3-oxoacyl-[acyl-carrier-protein] reductase (n-C4:0), EC 1.1.1.100
   Acetoacetyl-ACP + H+ + NADPH ⇌ (3R)-3-Hydroxyacyl-[acyl-carrier protein] + NADP+  (cytosol)
   Genes: WP_016491314.1 or WP_016491412.1 or WP_016492841.1 or WP_016493662.1 or WP_016494564.1 or WP_016494914.1

2. 3-hydroxyacyl-[acyl-carrier-protein] dehydratase (n-C4:0), EC 4.2.1.58
   (3R)-3-Hydroxyacyl-[acyl-carrier protein] → But-2-enoyl-[acyl-carrier protein] + H2O  (cytosol)
   Genes: WP_016492122.1 or WP_016494384.1

3. Enoyl-[acyl-carrier-protein] reductase (NADH) (n-C4:0), EC 2.3.1.-
   But-2-enoyl-[acyl-carrier protein] + H+ + NADH → Butyryl-ACP (n-C4:0ACP) + NAD+  (cytosol)
   Genes: WP_016491276.1 or WP_041770338.1

4. 3-oxoacyl-[acyl-carrier-protein] synthase (n-C6:0), EC 2.3.1.86
   Butyryl-ACP (n-C4:0ACP) + H+ + Malonyl-[acyl-carrier protein] → 3-Oxohexanoyl-[acyl-carrier protein] + Acyl carrier protein + CO2  (cytosol)
   Genes: WP_016492121.1 or WP_016494017.1 or WP_041770354.1

5. 3-oxoacyl-[acyl-carrier-protein] reductase (n-C6:0), EC 2.3.1.86
   3-Oxohexanoyl-[acyl-carrier protein] + H+ + NADPH ⇌ (R)-3-Hydroxyhexanoyl-[acyl-carrier protein] + NADP+  (cytosol)
   Genes: WP_016491314.1 or WP_016491412.1 or WP_016492841.1 or WP_016493662.1 or WP_016494564.1 or WP_016494914.1

6. 3-hydroxyacyl-[acyl-carrier-protein] dehydratase (n-C6:0), EC 4.2.1.59
   (R)-3-Hydroxyhexanoyl-[acyl-carrier protein] → H2O + Trans-Hex-2-enoyl-[acyl-carrier protein]  (cytosol)
   Genes: WP_016492122.1 or WP_016494384.1

7. Enoyl-[acyl-carrier-protein] reductase (NADH) (n-C6:0), EC 2.3.1.-
   H+ + NADH + Trans-Hex-2-enoyl-[acyl-carrier protein] → Hexanoyl-ACP (n-C6:0ACP) + NAD+  (cytosol)
   Genes: WP_016491276.1 or WP_041770338.1

8. 3-oxoacyl-[acyl-carrier-protein] synthase (n-C8:0), EC 2.3.1.86
   H+ + Hexanoyl-ACP (n-C6:0ACP) + Malonyl-[acyl-carrier protein] → 3-Oxooctanoyl-[acyl-carrier protein] + Acyl carrier protein + CO2  (cytosol)
   Genes: WP_016492121.1 or WP_016494017.1 or WP_041770354.1

9. 3-oxoacyl-[acyl-carrier-protein] reductase (n-C8:0), EC 2.3.1.86
   3-Oxooctanoyl-[acyl-carrier protein] + H+ + NADPH ⇌ (R)-3-Hydroxyoctanoyl-[acyl-carrier protein] + NADP+  (cytosol)
   Genes: WP_016491314.1 or WP_016491412.1 or WP_016492841.1 or WP_016493662.1 or WP_016494564.1 or WP_016494914.1

10. 3-hydroxyacyl-[acyl-carrier-protein] dehydratase (n-C8:0), EC 4.2.1.59
   (R)-3-Hydroxyoctanoyl-[acyl-carrier protein] → H2O + Trans-Oct-2-enoyl-[acyl-carrier protein]  (cytosol)
   Genes: WP_016492122.1 or WP_016494384.1

11. Enoyl-[acyl-carrier-protein] reductase (NADH) (n-C8:0), EC 2.3.1.-
   H+ + NADH + Trans-Oct-2-enoyl-[acyl-carrier protein] → NAD+ + Octanoyl-ACP (n-C8:0ACP)  (cytosol)
   Genes: WP_016491276.1 or WP_041770338.1

12. 3-oxoacyl-[acyl-carrier-protein] synthase (n-C10:0), EC 2.3.1.86
   H+ + Malonyl-[acyl-carrier protein] + Octanoyl-ACP (n-C8:0ACP) → 3-Oxodecanoyl-[acyl-carrier protein] + Acyl carrier protein + CO2  (cytosol)
   Genes: WP_016492121.1 or WP_016494017.1 or WP_041770354.1

13. 3-oxoacyl-[acyl-carrier-protein] reductase (n-C10:0), EC 2.3.1.86
   3-Oxodecanoyl-[acyl-carrier protein] + H+ + NADPH ⇌ (R)-3-Hydroxydecanoyl-[acyl-carrier protein] + NADP+  (cytosol)
   Genes: WP_016491314.1 or WP_016491412.1 or WP_016492841.1 or WP_016493662.1 or WP_016494564.1 or WP_016494914.1

14. 3-hydroxyacyl-[acyl-carrier-protein] dehydratase (n-C10:0), EC 4.2.1.59
   (R)-3-Hydroxydecanoyl-[acyl-carrier protein] → H2O + Trans-Dec-2-enoyl-[acyl-carrier protein]  (cytosol)
   Genes: WP_016492122.1 or WP_016494384.1

15. Enoyl-[acyl-carrier-protein] reductase (NADH) (n-C10:0), EC 2.3.1.-
   H+ + NADH + Trans-Dec-2-enoyl-[acyl-carrier protein] → Decanoyl-ACP (n-C10:0ACP) + NAD+  (cytosol)
   Genes: WP_016491276.1 or WP_041770338.1

16. 3-oxoacyl-[acyl-carrier-protein] synthase (n-C12:0), EC 2.3.1.86
   Decanoyl-ACP (n-C10:0ACP) + H+ + Malonyl-[acyl-carrier protein] → 3-Oxododecanoyl-[acyl-carrier protein] + Acyl carrier protein + CO2  (cytosol)
   Genes: WP_016492121.1 or WP_016494017.1 or WP_041770354.1

17. 3-oxoacyl-[acyl-carrier-protein] reductase (n-C12:0), EC 2.3.1.86
   3-Oxododecanoyl-[acyl-carrier protein] + H+ + NADPH ⇌ (R)-3-Hydroxydodecanoyl-[acyl-carrier protein] + NADP+  (cytosol)
   Genes: WP_016491314.1 or WP_016491412.1 or WP_016492841.1 or WP_016493662.1 or WP_016494564.1 or WP_016494914.1

18. 3-hydroxyacyl-[acyl-carrier-protein] dehydratase (n-C12:0), EC 4.2.1.59
   (R)-3-Hydroxydodecanoyl-[acyl-carrier protein] → H2O + Trans-Dodec-2-enoyl-[acyl-carrier protein]  (cytosol)
   Genes: WP_016492122.1 or WP_016494384.1

19. Enoyl-[acyl-carrier-protein] reductase (NADH) (n-C12:0), EC 2.3.1.-
   H+ + NADH + Trans-Dodec-2-enoyl-[acyl-carrier protein] → Dodecanoyl-ACP (n-C12:0ACP) + NAD+  (cytosol)
   Genes: WP_016491276.1 or WP_041770338.1

20. 3-oxoacyl-[acyl-carrier-protein] synthase (n-C14:0), EC 2.3.1.86
   Dodecanoyl-ACP (n-C12:0ACP) + H+ + Malonyl-[acyl-carrier protein] → 3-Oxotetradecanoyl-[acyl-carrier protein] + Acyl carrier protein + CO2  (cytosol)
   Genes: WP_016492121.1 or WP_016494017.1 or WP_041770354.1

21. 3-oxoacyl-[acyl-carrier-protein] reductase (n-C14:0), EC 2.3.1.86
   3-Oxotetradecanoyl-[acyl-carrier protein] + H+ + NADPH ⇌ (R)-3-Hydroxytetradecanoyl-[acyl-carrier protein] + NADP+  (cytosol)
   Genes: WP_016491314.1 or WP_016491412.1 or WP_016492841.1 or WP_016493662.1 or WP_016494564.1 or WP_016494914.1

22. 3-hydroxyacyl-[acyl-carrier-protein] dehydratase (n-C14:0), EC 4.2.1.59
   (R)-3-Hydroxytetradecanoyl-[acyl-carrier protein] → H2O + Trans-Tetradec-2-enoyl-[acyl-carrier protein]  (cytosol)
   Genes: WP_016492122.1 or WP_016494384.1

23. Enoyl-[acyl-carrier-protein] reductase (NADH) (n-C14:0), EC 2.3.1.-
   H+ + NADH + Trans-Tetradec-2-enoyl-[acyl-carrier protein] → Myristoyl-ACP (n-C14:0ACP) + NAD+  (cytosol)
   Genes: WP_016491276.1 or WP_041770338.1

24. 3-oxoacyl-[acyl-carrier-protein] synthase (n-C16:0), EC 2.3.1.86
   H+ + Malonyl-[acyl-carrier protein] + Myristoyl-ACP (n-C14:0ACP) → 3-Oxohexadecanoyl-[acyl-carrier protein] + Acyl carrier protein + CO2  (cytosol)
   Genes: WP_016492121.1 or WP_016494017.1 or WP_041770354.1

25. 3-oxoacyl-[acyl-carrier-protein] reductase (n-C16:0), EC 2.3.1.86
   3-Oxohexadecanoyl-[acyl-carrier protein] + H+ + NADPH ⇌ R-3-hydroxypalmitoyl-[acyl-carrier protein] + NADP+  (cytosol)
   Genes: WP_016491314.1 or WP_016491412.1 or WP_016492841.1 or WP_016493662.1 or WP_016494564.1 or WP_016494914.1

26. 3-hydroxyacyl-[acyl-carrier-protein] dehydratase (n-C16:0), EC 4.2.1.59
   R-3-hydroxypalmitoyl-[acyl-carrier protein] → H2O + Trans-Hexadec-2-enoyl-[acyl-carrier protein]  (cytosol)
   Genes: WP_016492122.1 or WP_016494384.1

27. Enoyl-[acyl-carrier-protein] reductase (NADH) (n-C16:0), EC 1.3.1.9
   H+ + NADH + Trans-Hexadec-2-enoyl-[acyl-carrier protein] → NAD+ + Palmitoyl-ACP (n-C16:0ACP)  (cytosol)
   Genes: WP_016491276.1 or WP_041770338.1

28. 3-oxoacyl-[acyl-carrier-protein] synthase (n-C18:0), EC 2.3.1.41
   H+ + Malonyl-[acyl-carrier protein] + Palmitoyl-ACP (n-C16:0ACP) → 3-Oxooctadecanoyl-[acyl-carrier protein] + Acyl carrier protein + CO2  (cytosol)
   Genes: WP_016492121.1 or WP_016494017.1

29. 3-oxoacyl-[acyl-carrier-protein] reductase (n-C18:0), EC 1.1.1.100
   3-Oxooctadecanoyl-[acyl-carrier protein] + H+ + NADPH ⇌ (R)-3-Hydroxyoctadecanoyl-[acyl-carrier protein] + NADP+  (cytosol)
   Genes: WP_016491314.1 or WP_016491412.1 or WP_016492841.1 or WP_016493662.1 or WP_016494564.1 or WP_016494914.1

30. 3-hydroxyacyl-[acyl-carrier-protein] dehydratase (n-C18:0), EC 4.2.1.61
   (R)-3-Hydroxyoctadecanoyl-[acyl-carrier protein] → H2O + Trans-octadec-2-enoyl-[acyl-carrier protein]  (cytosol)
   Genes: WP_016492122.1 or WP_016494384.1

31. Enoyl-[acyl-carrier-protein] reductase (NADH) (n-C18:0), EC 1.3.1.9
   H+ + NADH + Trans-octadec-2-enoyl-[acyl-carrier protein] → NAD+ + Octadecanoyl-ACP (n-C18:0ACP)  (cytosol)
   Genes: WP_016491276.1 or WP_041770338.1

32. Enoyl-[acyl-carrier-protein] reductase (NADPH) (n-C18:0), EC 1.3.1.10
   H+ + NADPH + Trans-octadec-2-enoyl-[acyl-carrier protein] → NADP+ + Octadecanoyl-ACP (n-C18:0ACP)  (cytosol)
   Genes: WP_041770338.1

33. Acyl-[acyl-carrier-protein] synthetase (n-C14:0), EC 6.2.1.20
   Acyl carrier protein + ATP + Tetradecanoate (n-C14:0) → AMP + Myristoyl-ACP (n-C14:0ACP) + Diphosphate  (cytosol)
   Genes: WP_016491189.1 or WP_016493976.1

34. Fatty-acyl-ACP hydrolase, EC 3.1.2.14
   H2O + Myristoyl-ACP (n-C14:0ACP) → Acyl carrier protein + H+ + Tetradecanoate (n-C14:0)  (cytosol)
   Genes: WP_016494522.1

35. Acyl-[acyl-carrier-protein] synthetase  (n-C14:1), EC 6.2.1.20
   Acyl carrier protein + ATP + Tetradecenoate (n-C14:1) → AMP + Diphosphate + Cis-tetradec-7-enoyl-[acyl-carrier protein] (n-C14:1)  (cytosol)
   Genes: WP_016491189.1 or WP_016493976.1

36. 3-oxoacyl-[acyl-carrier-protein] synthase (n-C16:1), EC 2.3.1.41
   H+ + Malonyl-[acyl-carrier protein] + Cis-tetradec-7-enoyl-[acyl-carrier protein] (n-C14:1) → 3-oxo-cis-palm-9-eoyl-[acyl-carrier protein] + Acyl carrier protein + CO2  (cytosol)
   Genes: WP_016492121.1 or WP_016494017.1

37. 3-oxoacyl-[acyl-carrier-protein] reductase (n-C16:1), EC 1.1.1.100
   3-oxo-cis-palm-9-eoyl-[acyl-carrier protein] + H+ + NADPH → (R)-3-hydroxy-cis-palm-9-eoyl-[acyl-carrier protein] + NADP+  (cytosol)
   Genes: WP_016491314.1 or WP_016491412.1 or WP_016492841.1 or WP_016493662.1 or WP_016494564.1 or WP_016494914.1

38. 3-hydroxyacyl-[acyl-carrier-protein] dehydratase (n-C16:1), EC 4.2.1.61
   (R)-3-hydroxy-cis-palm-9-eoyl-[acyl-carrier protein] → H2O + Trans-3-cis-9-palmitoleoyl-[acyl-carrier protein]  (cytosol)
   Genes: WP_016492122.1 or WP_016494384.1

39. Enoyl-[acyl-carrier-protein] reductase (NADH) (n-C16:1), EC 1.3.1.9
   H+ + NADH + Trans-3-cis-9-palmitoleoyl-[acyl-carrier protein] → Cis-hexadec-9-enoyl-[acyl-carrier protein] (n-C16:1) + NAD+  (cytosol)
   Genes: WP_016491276.1 or WP_041770338.1

40. 3-oxoacyl-[acyl-carrier-protein] synthase (n-C18:1), EC 2.3.1.179
   H+ + Cis-hexadec-9-enoyl-[acyl-carrier protein] (n-C16:1) + Malonyl-[acyl-carrier protein] → 3-oxo-cis-vacc-11-enoyl-[acyl-carrier protein] + Acyl carrier protein + CO2  (cytosol)
   Genes: WP_016492121.1 or WP_016494017.1

41. 3-oxoacyl-[acyl-carrier-protein] reductase (n-C18:1), EC 1.1.1.100
   3-oxo-cis-vacc-11-enoyl-[acyl-carrier protein] + H+ + NADPH → (R)-3-hydroxy-cis-vacc-11-enoyl-[acyl-carrier protein] + NADP+  (cytosol)
   Genes: WP_016491314.1 or WP_016491412.1 or WP_016492841.1 or WP_016493662.1 or WP_016494564.1 or WP_016494914.1

42. 3-hydroxyacyl-[acyl-carrier-protein] dehydratase (n-C18:1), EC 4.2.1.61
   (R)-3-hydroxy-cis-vacc-11-enoyl-[acyl-carrier protein] → H2O + Trans-3-cis-11-vacceoyl-[acyl-carrier protein]  (cytosol)
   Genes: WP_016492122.1 or WP_016494384.1

43. Enoyl-[acyl-carrier-protein] reductase (NADH) (n-C18:1), EC 1.3.1.9
   H+ + NADH + Trans-3-cis-11-vacceoyl-[acyl-carrier protein] → NAD+ + Cis-octadec-11-enoyl-[acyl-carrier protein] (n-C18:1)  (cytosol)
   Genes: WP_016491276.1 or WP_041770338.1

44. Enoyl-[acyl-carrier-protein] reductase (NADPH) (n-C18:1), EC 1.3.1.10
   H+ + NADPH + Trans-3-cis-11-vacceoyl-[acyl-carrier protein] → NADP+ + Cis-octadec-11-enoyl-[acyl-carrier protein] (n-C18:1)  (cytosol)
   Genes: WP_041770338.1

45. Acyl-[acyl-carrier-protein] synthetase  (n-C16:0), EC 6.2.1.20
   Acyl carrier protein + ATP + Hexadecanoate (n-C16:0) → AMP + Palmitoyl-ACP (n-C16:0ACP) + Diphosphate  (cytosol)
   Genes: WP_016491189.1 or WP_016493976.1

46. Fatty-acyl-ACP hydrolase, EC 3.1.2.14
   H2O + Palmitoyl-ACP (n-C16:0ACP) → Acyl carrier protein + H+ + Hexadecanoate (n-C16:0)  (cytosol)
   Genes: WP_016494522.1

47. Acyl-[acyl-carrier-protein] synthetase  (n-C16:1)
   Acyl carrier protein + ATP + Hexadecenoate (n-C16:1) → AMP + Cis-hexadec-9-enoyl-[acyl-carrier protein] (n-C16:1) + Diphosphate  (cytosol)
   Genes: WP_016491189.1 or WP_016493976.1

48. Fatty-acyl-ACP hydrolase, EC 3.1.2.14
   H2O + Cis-hexadec-9-enoyl-[acyl-carrier protein] (n-C16:1) → Acyl carrier protein + H+ + Hexadecenoate (n-C16:1)  (cytosol)
   Genes: WP_016494522.1

49. Acyl-[acyl-carrier-protein] synthetase  (n-C18:1)
   Acyl carrier protein + ATP + Octadecenoate (n-C18:1) → AMP + Cis-octadec-11-enoyl-[acyl-carrier protein] (n-C18:1) + Diphosphate  (cytosol)
   Genes: WP_016491189.1 or WP_016493976.1

50. Acyl-[acyl-carrier-protein] synthetase  (n-C18:0), EC 6.2.1.20
   Acyl carrier protein + ATP + Octadecanoate (n-C18:0) → AMP + Octadecanoyl-ACP (n-C18:0ACP) + Diphosphate  (cytosol)
   Genes: WP_016491189.1 or WP_016493976.1

51. Acyl-[acyl-carrier-protein] synthetase  (n-C12:0), EC 6.2.1.
   Acyl carrier protein + ATP + Dodecanoate (n-C12:0) → AMP + Dodecanoyl-ACP (n-C12:0ACP) + Diphosphate  (cytosol)
   Genes: WP_016491189.1 or WP_016493976.1

52. Fatty-acyl-ACP hydrolase, EC 3.1.2.21
   Dodecanoyl-ACP (n-C12:0ACP) + H2O → Acyl carrier protein + Dodecanoate (n-C12:0) + H+  (cytosol)
   Genes: WP_016494522.1

53. Acyl-[acyl-carrier-protein] synthetase  (n-C10:0), EC 6.2.1.20
   Acyl carrier protein + ATP + Decanoate (n-C10:0) → AMP + Decanoyl-ACP (n-C10:0ACP) + Diphosphate  (cytosol)
   Genes: WP_016491189.1 or WP_016493976.1

54. Fatty-acyl-ACP hydrolase, EC 3.1.2.21
   Decanoyl-ACP (n-C10:0ACP) + H2O → Acyl carrier protein + Decanoate (n-C10:0) + H+  (cytosol)
   Genes: WP_016494522.1

55. Acyl-[acyl-carrier-protein] synthetase  (n-C8:0), EC 6.2.1.
   Acyl carrier protein + ATP + Octanoate (n-C8:0) → AMP + Octanoyl-ACP (n-C8:0ACP) + Diphosphate  (cytosol)
   Genes: WP_016491189.1 or WP_016493976.1

56. Fatty-acyl-ACP hydrolase, EC 3.1.2.21
   H2O + Octanoyl-ACP (n-C8:0ACP) → Acyl carrier protein + H+ + Octanoate (n-C8:0)  (cytosol)
   Genes: WP_016494522.1

57. Enoyl-[acyl-carrier-protein] reductase (NADPH) (n-C16:1), EC 1.3.1.10
   H+ + NADPH + Trans-3-cis-9-palmitoleoyl-[acyl-carrier protein] → Cis-hexadec-9-enoyl-[acyl-carrier protein] (n-C16:1) + NADP+  (cytosol)
   Genes: WP_041770338.1

58. Fatty-acyl-ACP hydrolase, EC 3.1.2.14
   H2O + Cis-tetradec-7-enoyl-[acyl-carrier protein] (n-C14:1) → Acyl carrier protein + H+ + Tetradecenoate (n-C14:1)  (cytosol)
   Genes: WP_016494522.1

59. Enoyl-[acyl-carrier-protein] reductase (NADPH) (n-C16:0), EC 1.3.1.10
   H+ + NADPH + Trans-Hexadec-2-enoyl-[acyl-carrier protein] → NADP+ + Palmitoyl-ACP (n-C16:0ACP)  (cytosol)
   Genes: WP_041770338.1

60. Enoyl-[acyl-carrier-protein] reductase (NADPH) (n-C14:0), EC 2.3.1.86
   H+ + NADPH + Trans-Tetradec-2-enoyl-[acyl-carrier protein] → Myristoyl-ACP (n-C14:0ACP) + NADP+  (cytosol)
   Genes: WP_041770338.1

61. Enoyl-[acyl-carrier-protein] reductase (NADPH) (n-C12:0), EC 2.3.1.86
   H+ + NADPH + Trans-Dodec-2-enoyl-[acyl-carrier protein] → Dodecanoyl-ACP (n-C12:0ACP) + NADP+  (cytosol)
   Genes: WP_041770338.1

62. Enoyl-[acyl-carrier-protein] reductase (NADPH) (n-C10:0), EC 2.3.1.86
   H+ + NADPH + Trans-Dec-2-enoyl-[acyl-carrier protein] → Decanoyl-ACP (n-C10:0ACP) + NADP+  (cytosol)
   Genes: WP_041770338.1

63. Trans-2-decenoyl-ACP isomerase
   Trans-Dec-2-enoyl-[acyl-carrier protein] ⇌ Cis-dec-3-enoyl-[acyl-carrier protein] (n-C10:1)  (cytosol)
   Genes: WP_016492122.1

64. 3-oxoacyl-[acyl-carrier-protein] synthase (n-C12:1), EC 2.3.1.41
   Cis-dec-3-enoyl-[acyl-carrier protein] (n-C10:1) + H+ + Malonyl-[acyl-carrier protein] → 3-oxo-cis-dodec-5-enoyl-[acyl-carrier protein] + Acyl carrier protein + CO2  (cytosol)
   Genes: WP_016492121.1 or WP_016494017.1

65. 3-oxoacyl-[acyl-carrier-protein] reductase (n-C12:1), EC 1.1.1.100
   3-oxo-cis-dodec-5-enoyl-[acyl-carrier protein] + H+ + NADPH → (R)-3-hydroxy-cis-dodec-5-enoyl-[acyl-carrier protein] + NADP+  (cytosol)
   Genes: WP_016491314.1 or WP_016491412.1 or WP_016492841.1 or WP_016493662.1 or WP_016494564.1 or WP_016494914.1

66. 3-hydroxyacyl-[acyl-carrier-protein] dehydratase (n-C12:1), EC 4.2.1.61
   (R)-3-hydroxy-cis-dodec-5-enoyl-[acyl-carrier protein] → H2O + Trans-3-cis-5-dodecenoyl-[acyl-carrier protein]  (cytosol)
   Genes: WP_016492122.1 or WP_016494384.1

67. Enoyl-[acyl-carrier-protein] reductase (NADH) (n-C12:1), EC 1.3.1.9
   H+ + NADH + Trans-3-cis-5-dodecenoyl-[acyl-carrier protein] → Cis-dodec-5-enoyl-[acyl-carrier protein] (n-C12:1) + NAD+  (cytosol)
   Genes: WP_016491276.1 or WP_041770338.1

68. 3-oxoacyl-[acyl-carrier-protein] synthase (n-C14:1), EC 2.3.1.41
   Cis-dodec-5-enoyl-[acyl-carrier protein] (n-C12:1) + H+ + Malonyl-[acyl-carrier protein] → 3-oxo-cis-myristol-7-eoyl-[acyl-carrier protein] + Acyl carrier protein + CO2  (cytosol)
   Genes: WP_016492121.1 or WP_016494017.1

69. 3-oxoacyl-[acyl-carrier-protein] reductase (n-C14:1), EC 1.1.1.100
   3-oxo-cis-myristol-7-eoyl-[acyl-carrier protein] + H+ + NADPH → (R)-3-hydroxy-cis-myristol-7-eoyl-[acyl-carrier protein] + NADP+  (cytosol)
   Genes: WP_016491314.1 or WP_016491412.1 or WP_016492841.1 or WP_016493662.1 or WP_016494564.1 or WP_016494914.1

70. 3-hydroxyacyl-[acyl-carrier-protein] dehydratase (n-C14:1), EC 4.2.1.61
   (R)-3-hydroxy-cis-myristol-7-eoyl-[acyl-carrier protein] → H2O + Trans-3-cis-7-myristoleoyl-[acyl-carrier protein]  (cytosol)
   Genes: WP_016492122.1 or WP_016494384.1

71. Enoyl-[acyl-carrier-protein] reductase (NADH) (n-C14:1), EC 1.3.1.9
   H+ + NADH + Trans-3-cis-7-myristoleoyl-[acyl-carrier protein] → NAD+ + Cis-tetradec-7-enoyl-[acyl-carrier protein] (n-C14:1)  (cytosol)
   Genes: WP_016491276.1 or WP_041770338.1

72. Enoyl-[acyl-carrier-protein] reductase (NADPH) (n-C14:1), EC 1.3.1.10
   H+ + NADPH + Trans-3-cis-7-myristoleoyl-[acyl-carrier protein] → NADP+ + Cis-tetradec-7-enoyl-[acyl-carrier protein] (n-C14:1)  (cytosol)
   Genes: WP_041770338.1

73. Enoyl-[acyl-carrier-protein] reductase (NADPH) (n-C12:1), EC 1.3.1.10
   H+ + NADPH + Trans-3-cis-5-dodecenoyl-[acyl-carrier protein] → Cis-dodec-5-enoyl-[acyl-carrier protein] (n-C12:1) + NADP+  (cytosol)
   Genes: WP_041770338.1

74. Enoyl-[acyl-carrier-protein] reductase (NADPH) (n-C8:0), EC 2.3.1.86
   H+ + NADPH + Trans-Oct-2-enoyl-[acyl-carrier protein] → NADP+ + Octanoyl-ACP (n-C8:0ACP)  (cytosol)
   Genes: WP_041770338.1

75. Enoyl-[acyl-carrier-protein] reductase (NADPH) (n-C6:0), EC 2.3.1.86
   H+ + NADPH + Trans-Hex-2-enoyl-[acyl-carrier protein] → Hexanoyl-ACP (n-C6:0ACP) + NADP+  (cytosol)
   Genes: WP_041770338.1

76. Enoyl-[acyl-carrier-protein] reductase (NADPH) (n-C4:0), EC 2.3.1.86
   But-2-enoyl-[acyl-carrier protein] + H+ + NADPH → Butyryl-ACP (n-C4:0ACP) + NADP+  (cytosol)
   Genes: WP_041770338.1

77. D-alanine-D-alanine ligase (reversible), EC 6.3.2.4
   2 D-Alanine + ATP ⇌ ADP + D-Alanyl-D-alanine + H+ + Phosphate  (cytosol)
   Genes: WP_016491014.1

78. UDP-N-acetylmuramoyl-L-alanyl-D-glutamyl-meso-2,6-diaminopimeloyl-D-alanyl-D-alanine synthetase, EC 6.3.2.10
   D-Alanyl-D-alanine + ATP + UDP-N-acetylmuramoyl-L-alanyl-D-gamma-glutamyl-meso-2,6-diaminopimelate → ADP + H+ + Phosphate + UDP-N-acetylmuramoyl-L-alanyl-D-glutamyl-meso-2,6-diaminopimeloyl-D-alanyl-D-alanine  (cytosol)
   Genes: WP_016491008.1

79. Phospho-N-acetylmuramoyl-pentapeptide-transferase (meso-2,6-diaminopimelate), EC 2.7.8.13
   Undecaprenyl phosphate + UDP-N-acetylmuramoyl-L-alanyl-D-glutamyl-meso-2,6-diaminopimeloyl-D-alanyl-D-alanine → Undecaprenyl-diphospho-N-acetylmuramoyl-L-alanyl-D-glutamyl-meso-2,6-diaminopimeloyl-D-alanyl-D-alanine + UMP  (cytosol)
   Genes: WP_016491009.1

80. UDP-N-acetylglucosamine-N-acetylmuramyl-(pentapeptide)pyrophosphoryl-undecaprenol N-acetylglucosamine transferase, EC 2.4.1.227
   UDP-N-acetyl-D-glucosamine + Undecaprenyl-diphospho-N-acetylmuramoyl-L-alanyl-D-glutamyl-meso-2,6-diaminopimeloyl-D-alanyl-D-alanine → H+ + Undecaprenyl-diphospho-N-acetylmuramoyl-(N-acetylglucosamine)-L-ala-D-glu-meso-2,6-diaminopimeloyl-D-ala-D-ala + UDP  (cytosol)
   Genes: WP_016491012.1

81. Ethanolamine ammonia-lyase, EC 4.3.1.7
   Ethanolamine → Acetaldehyde + Ammonium  (cytosol)
   Genes: WP_016490702.1 and WP_016490703.1

82. Fatty-acid-CoA ligase (decanoate transport via vectoral Co-A coupling)
   ATP [cytosol] + CoA [cytosol] + Decanoate (n-C10:0) [periplasm] + H+ [periplasm] → AMP [cytosol] + Decanoyl-CoA (n-C10:0CoA) [cytosol] + H+ [cytosol] + Diphosphate [cytosol]
   Genes: WP_016492732.1 or WP_016492738.1 or WP_016492765.1 or WP_016492774.1 or WP_016493122.1 or WP_016493125.1 or WP_016493976.1 or WP_016494028.1 or WP_016494029.1 or WP_016494648.1

83. Fatty-acid-CoA thioesterase (decanoate), EC 3.1.2.2
   Decanoyl-CoA (n-C10:0CoA) + H2O → CoA + Decanoate (n-C10:0) + H+  (cytosol)
   Genes: WP_016490796.1

84. Fatty-acid-CoA ligase (dodecanoate transport via vectoral Co-A coupling)
   ATP [cytosol] + CoA [cytosol] + Dodecanoate (n-C12:0) [periplasm] + H+ [periplasm] → AMP [cytosol] + Dodecanoyl-CoA (n-C12:0CoA) [cytosol] + H+ [cytosol] + Diphosphate [cytosol]
   Genes: WP_016492732.1 or WP_016492738.1 or WP_016492765.1 or WP_016492774.1 or WP_016493122.1 or WP_016493125.1 or WP_016493976.1 or WP_016494028.1 or WP_016494029.1 or WP_016494648.1

85. Fatty-acid-CoA thioesterase (dodecanoate), EC 3.1.2.2
   Dodecanoyl-CoA (n-C12:0CoA) + H2O → CoA + Dodecanoate (n-C12:0) + H+  (cytosol)
   Genes: WP_016490796.1

86. Fatty-acid-CoA ligase (tetradecanoate transport via vectoral Co-A coupling)
   ATP [cytosol] + CoA [cytosol] + H+ [periplasm] + Tetradecanoate (n-C14:0) [periplasm] → AMP [cytosol] + H+ [cytosol] + Diphosphate [cytosol] + Tetradecanoyl-CoA (n-C14:0CoA) [cytosol]
   Genes: WP_016492732.1 or WP_016492738.1 or WP_016492765.1 or WP_016492774.1 or WP_016493122.1 or WP_016493125.1 or WP_016493976.1 or WP_016494028.1 or WP_016494029.1 or WP_016494648.1

87. Fatty-acid-CoA thioesterase (tetradecanoate), EC 3.1.2.2
   H2O + Tetradecanoyl-CoA (n-C14:0CoA) → CoA + H+ + Tetradecanoate (n-C14:0)  (cytosol)
   Genes: WP_016490796.1 or WP_016495467.1

88. Fatty-acid-CoA ligase (tetradecenoate transport via vectoral Co-A coupling)
   ATP [cytosol] + CoA [cytosol] + H+ [periplasm] + Tetradecenoate (n-C14:1) [periplasm] → AMP [cytosol] + H+ [cytosol] + Diphosphate [cytosol] + Tetradecenoyl-CoA (n-C14:1CoA) [cytosol]
   Genes: WP_016492732.1 or WP_016492738.1 or WP_016492765.1 or WP_016492774.1 or WP_016493125.1 or WP_016493976.1 or WP_016494648.1

89. Fatty-acid-CoA thioesterase (tetradecenoate)
   H2O + Tetradecenoyl-CoA (n-C14:1CoA) → CoA + H+ + Tetradecenoate (n-C14:1)  (cytosol)
   Genes: WP_016490796.1

90. Fatty-acid-CoA ligase (hexadecanoate transport via vectoral Co-A coupling)
   ATP [cytosol] + CoA [cytosol] + H+ [periplasm] + Hexadecanoate (n-C16:0) [periplasm] → AMP [cytosol] + H+ [cytosol] + Palmitoyl-CoA (n-C16:0CoA) [cytosol] + Diphosphate [cytosol]
   Genes: WP_016492732.1 or WP_016492738.1 or WP_016492765.1 or WP_016492774.1 or WP_016493122.1 or WP_016493125.1 or WP_016493976.1 or WP_016494028.1 or WP_016494029.1 or WP_016494648.1

91. Fatty-acid-CoA thioesterase (hexadecanoate), EC 3.1.2.22
   H2O + Palmitoyl-CoA (n-C16:0CoA) → CoA + H+ + Hexadecanoate (n-C16:0)  (cytosol)
   Genes: WP_016490796.1 or WP_016495467.1

92. Fatty-acid-CoA ligase (hexadecenoate transport via vectoral Co-A coupling)
   ATP [cytosol] + CoA [cytosol] + H+ [periplasm] + Hexadecenoate (n-C16:1) [periplasm] → AMP [cytosol] + H+ [cytosol] + Hexadecenoyl-CoA (n-C16:1CoA) [cytosol] + Diphosphate [cytosol]
   Genes: WP_016492732.1 or WP_016492738.1 or WP_016492765.1 or WP_016492774.1 or WP_016493125.1 or WP_016493976.1 or WP_016494648.1

93. Fatty-acid-CoA thioesterase (hexadecenoate)
   H2O + Hexadecenoyl-CoA (n-C16:1CoA) → CoA + H+ + Hexadecenoate (n-C16:1)  (cytosol)
   Genes: WP_016490796.1 or WP_016495467.1

94. Fatty-acid-CoA ligase (octadecanoate transport via vectoral Co-A coupling)
   ATP [cytosol] + CoA [cytosol] + H+ [periplasm] + Octadecanoate (n-C18:0) [periplasm] → AMP [cytosol] + H+ [cytosol] + Diphosphate [cytosol] + Stearoyl-CoA (n-C18:0CoA) [cytosol]
   Genes: WP_016492732.1 or WP_016492738.1 or WP_016492765.1 or WP_016492774.1 or WP_016493125.1 or WP_016493976.1 or WP_016494648.1

95. Fatty-acid-CoA thioesterase (octadecanoate), EC 3.1.2.2
   H2O + Stearoyl-CoA (n-C18:0CoA) → CoA + H+ + Octadecanoate (n-C18:0)  (cytosol)
   Genes: WP_016490796.1

96. Fatty-acid-CoA ligase (octadecenoate transport via vectoral Co-A coupling)
   ATP [cytosol] + CoA [cytosol] + H+ [periplasm] + Octadecenoate (n-C18:1) [periplasm] → AMP [cytosol] + H+ [cytosol] + Octadecenoyl-CoA (n-C18:1CoA) [cytosol] + Diphosphate [cytosol]
   Genes: WP_016492732.1 or WP_016492738.1 or WP_016492765.1 or WP_016492774.1 or WP_016493125.1 or WP_016493976.1 or WP_016494648.1

97. Fatty-acid-CoA thioesterase (octadecenoate)
   H2O + Octadecenoyl-CoA (n-C18:1CoA) → CoA + H+ + Octadecenoate (n-C18:1)  (cytosol)
   Genes: WP_016490796.1

98. Fatty-acid-CoA ligase (hexanoate transport via vectoral Co-A coupling)
   ATP [cytosol] + CoA [cytosol] + H+ [periplasm] + Hexanoate (n-C6:0) [periplasm] → AMP [cytosol] + H+ [cytosol] + Hexanoyl-CoA (n-C6:0CoA) [cytosol] + Diphosphate [cytosol]
   Genes: WP_016492732.1 or WP_016492738.1 or WP_016492765.1 or WP_016492774.1 or WP_016493122.1 or WP_016493125.1 or WP_016493976.1 or WP_016494028.1 or WP_016494029.1 or WP_016494648.1

99. Fatty-acid-CoA thioesterase (hexanoate)
   H2O + Hexanoyl-CoA (n-C6:0CoA) → CoA + H+ + Hexanoate (n-C6:0)  (cytosol)
   Genes: WP_016490796.1

100. Fatty-acid-CoA ligase (octanoate transport via vectoral Co-A coupling)
   ATP [cytosol] + CoA [cytosol] + H+ [periplasm] + Octanoate (n-C8:0) [periplasm] → AMP [cytosol] + H+ [cytosol] + Octanoyl-CoA (n-C8:0CoA) [cytosol] + Diphosphate [cytosol]
   Genes: WP_016492732.1 or WP_016492738.1 or WP_016492765.1 or WP_016492774.1 or WP_016493122.1 or WP_016493125.1 or WP_016493976.1 or WP_016494028.1 or WP_016494029.1 or WP_016494648.1

101. Fatty-acid-CoA thioesterase (octanoate)
   H2O + Octanoyl-CoA (n-C8:0CoA) → CoA + H+ + Octanoate (n-C8:0)  (cytosol)
   Genes: WP_016490796.1

102. Glucosamine-1-phosphate N-acetyltransferase, EC 2.3.1.157
   Acetyl-CoA + D-Glucosamine 1-phosphate → N-Acetyl-D-glucosamine 1-phosphate + CoA + H+  (cytosol)
   Genes: WP_016495486.1

103. UDP-N-acetylglucosamine diphosphorylase, EC 2.7.7.23
   N-Acetyl-D-glucosamine 1-phosphate + H+ + UTP → Diphosphate + UDP-N-acetyl-D-glucosamine  (cytosol)
   Genes: WP_016495486.1

104. UDP-N-acetylglucosamine 1-carboxyvinyltransferase, EC 2.5.1.7
   Phosphoenolpyruvate + UDP-N-acetyl-D-glucosamine → Phosphate + UDP-N-acetyl-3-O-(1-carboxyvinyl)-D-glucosamine  (cytosol)
   Genes: WP_016490975.1

105. UDP-N-acetylenolpyruvoylglucosamine reductase, EC 1.3.1.98
   H+ + NADPH + UDP-N-acetyl-3-O-(1-carboxyvinyl)-D-glucosamine → NADP+ + UDP-N-acetylmuramate  (cytosol)
   Genes: WP_016492082.1

106. UDP-N-acetylmuramoyl-L-alanine synthetase, EC 6.3.2.8
   L-Alanine + ATP + UDP-N-acetylmuramate → ADP + H+ + Phosphate + UDP-N-acetylmuramoyl-L-alanine  (cytosol)
   Genes: WP_016491013.1

107. UDP-N-acetylmuramoyl-L-alanyl-D-glutamate synthetase, EC 6.3.2.9
   ATP + D-Glutamate + UDP-N-acetylmuramoyl-L-alanine → ADP + H+ + Phosphate + UDP-N-acetylmuramoyl-L-alanyl-D-glutamate  (cytosol)
   Genes: WP_041770143.1

108. UDP-N-acetylmuramoyl-L-alanyl-D-glutamyl-meso-2,6-diaminopimelate synthetase, EC 6.3.2.13
   Meso-2,6-Diaminoheptanedioate + ATP + UDP-N-acetylmuramoyl-L-alanyl-D-glutamate → ADP + H+ + Phosphate + UDP-N-acetylmuramoyl-L-alanyl-D-gamma-glutamyl-meso-2,6-diaminopimelate  (cytosol)
   Genes: WP_016491007.1

109. Alpha-D-glucose cytidylyltransferase, EC 2.7.7.33
   CTP + D-Glucose 1-phosphate + H+ ⇌ Diphosphate + CDP-glucose  (cytosol)

110. CDP glucose 4 6 dehydratase, EC 4.2.1.45
   CDP-glucose → H2O + CDP-4-dehydro-6-deoxy-D-glucose  (cytosol)

111. CDP 4 dehydro 6 deoxyglucose reductase
   H+ + NADH + CDP-4-dehydro-6-deoxy-D-glucose → H2O + NAD+ + CDP-4-dehydro-3-6-dideoxy-D-glucose  (cytosol)

112. CDP abequose synthase
   H+ + NADH + CDP-4-dehydro-3-6-dideoxy-D-glucose → NAD+ + CDP-abequose  (cytosol)

113. Abequosyl transferase
   CDP-abequose + Undecaprenyl diphosphate galactose-rhamnose-mannose → CDP + H+ + Undecaprenyl diphosphate galactose-rhamnose-mannose-abequose  (cytosol)

114. O-antigen Acetyl-Transferase
   Acetyl-CoA + Undecaprenyl diphosphate galactose-rhamnose-mannose-abequose → CoA + Undecaprenyl diphosphate galactose-rhamnose-mannose-abequose-acetyl  (cytosol)

115. Glucose-1-phosphate thymidylyltransferase, EC 2.7.7.24
   DTTP + D-Glucose 1-phosphate + H+ → DTDPglucose + Diphosphate  (cytosol)
   Genes: WP_016495239.1

116. DTDPglucose 4,6-dehydratase, EC 4.2.1.46
   DTDPglucose → DTDP-4-dehydro-6-deoxy-D-glucose + H2O  (cytosol)
   Genes: WP_016490563.1 or WP_016495238.1

117. DTDP-4-dehydrorhamnose 3,5-epimerase, EC 5.1.3.13
   DTDP-4-dehydro-6-deoxy-D-glucose → DTDP-4-dehydro-6-deoxy-L-mannose  (cytosol)
   Genes: WP_016495240.1

118. DTDP-4-dehydrorhamnose reductase, EC 1.1.1.133
   DTDP-4-dehydro-6-deoxy-L-mannose + H+ + NADPH → DTDP-L-rhamnose + NADP+  (cytosol)
   Genes: WP_016495241.1

119. Rhamnosyl transferase
   DTDP-L-rhamnose + Undecaprenyl diphosphate galactose → DTDP + H+ + Undecaprenyl diphosphate galactose-rhamnose  (cytosol)

120. Mannosyl transferase
   GDP-D-mannose + Undecaprenyl diphosphate galactose-rhamnose → GDP + H+ + Undecaprenyl diphosphate galactose-rhamnose-mannose  (cytosol)

121. UTP-glucose-1-phosphate uridylyltransferase (irreversible), EC 2.7.7.9
   D-Glucose 1-phosphate + H+ + UTP → Diphosphate + UDPglucose  (cytosol)
   Genes: WP_016492517.1

122. UDPglucose 6-dehydrogenase, EC 1.1.1.22
   H2O + 2 NAD+ + UDPglucose → 3 H+ + 2 NADH + UDP-D-glucuronate  (cytosol)
   Genes: WP_016491122.1 or WP_016491910.1 or WP_016492516.1

123. Glutamine-fructose-6-phosphate transaminase, EC 2.6.1.16
   D-Fructose 6-phosphate + L-Glutamine → D-Glucosamine 6-phosphate + L-Glutamate  (cytosol)
   Genes: WP_016495484.1

124. Phosphoglucosamine mutase, EC 5.4.2.10
   D-Glucosamine 1-phosphate ⇌ D-Glucosamine 6-phosphate  (cytosol)
   Genes: WP_016494776.1

125. Glutamate racemase, EC 5.1.1.3
   D-Glutamate ⇌ L-Glutamate  (cytosol)
   Genes: WP_016494683.1

126. Myo-inositol 1-phosphatase, EC 3.1.3.25
   H2O + 1D-myo-Inositol 1-phosphate → Myo-Inositol + Phosphate  (cytosol)
   Genes: WP_016491064.1 or WP_016493962.1

127. Undecaprenyl-diphosphatase
   H2O + Undecaprenyl diphosphate → H+ + Phosphate + Undecaprenyl phosphate  (cytosol)
   Genes: WP_016493475.1

128. Undecaprenol-phosphate galactosephosphotransferase
   2 H+ + Undecaprenyl phosphate + UDPgalactose → UMP + Undecaprenyl diphosphate galactose  (cytosol)

129. GDP-mannose phyrophosphatase, EC 3.6.1.21
   GDP-D-mannose + H2O → GMP + 2 H+ + D-Mannose 1-phosphate  (cytosol)

130. Mannose-1-phosphate guanylyltransferase (GDP), EC 2.7.7.22
   GDP + H+ + D-Mannose 1-phosphate → GDP-D-mannose + Phosphate  (cytosol)
   Genes: WP_016490485.1 or WP_016493684.1